Geobacillus sp. 12AMOR1

Carbohydrate-active enzymes of this genome, by CAZy family (locus or protein name [GenBank protein]).
Taxonomy ID: 1629723
Lineage: cellular organisms; Bacteria; Bacillati; Bacillota; Bacilli; Caryophanales; Anoxybacillaceae; Geobacillus; unclassified Geobacillus
Glycoside Hydrolases (GH) in 16 proteins; GlycosylTransferases (GT) in 32 proteins; Carbohydrate Esterases (CE) in 7 proteins; Carbohydrate-Binding Modules (CBM) in 11 proteins

GH1
  GARCT_02324 (BglH) [AKM19576.1]
GH13
  GARCT_00683 [AKM17985.1]
  GARCT_01758 (TreA) [AKM19042.1]
  GARCT_02856 (fragment) [AKM20104.1]
  GARCT_00588 (MalL) [AKM17890.1]
GH18
  GARCT_02398 (Yaah_2) (fragment) [AKM19650.1]
GH23
  GARCT_00799 (SlT) [AKM18097.1]
GH32
  GARCT_03420 (ScrB) [AKM20645.1]
GH36
  GARCT_02129 (RafA) [AKM19382.1]
GH70
  α-4,6-glucanotransferase (GARCT_00912;GtfC) [AKM18207.1]
GH73
  GARCT_03220 (Lytb_1) [AKM20445.1]
  GARCT_03212 (LytD) [AKM20437.1]
GH130
  GARCT_03288 [AKM20513.1]
GT2
  GARCT_02007 (SunS) [AKM19270.1]
  GARCT_00847 (Epse_1) [AKM18145.1]
  GARCT_03175 (PgaC) [AKM20401.1]
  GARCT_01518 (Ykot_1) [AKM18806.1]
  GARCT_03177 [AKM20402.1]
  GARCT_03418 (Epsh_2) [AKM20643.1]
  GARCT_03208 (Epsh_1) [AKM20433.1]
  GARCT_01962 (Ykot_2) (fragment) [AKM19231.1]
  GARCT_02721 [AKM19972.1]
  GARCT_01061 (IcaA) (fragment) [AKM18355.1]
GT4
  GARCT_00848 (Msha_1) [AKM18146.1]
  GARCT_03204 (EpsF) [AKM20429.1]
  GARCT_00813 (Cotsa_2) [AKM18111.1]
  GARCT_00408 (Pimb_1) [AKM17735.1]
  GARCT_00810 (Cotsa_1) [AKM18108.1]
  GARCT_03210 (TagE) (fragment) [AKM20435.1]
  GARCT_00817 (Pimb_2) [AKM18115.1]
  GARCT_03205 [AKM20430.1]
  GARCT_02158 (Msha_2) [AKM19411.1]
GT5
  GARCT_02910 (GlgA) [AKM20158.1]
GT8
  GARCT_00483 (GspA) [AKM17809.1]
GT26
  GARCT_03207 (TagA) [AKM20432.1]
GT28
  GARCT_00253 (UgtP) [AKM17601.1]
  GARCT_00250 (MurG) [AKM17598.1]
GT35
  GARCT_02909 (GlgP) [AKM20157.1]
GT51
  GARCT_02145 (PonA) [AKM19398.1]
  GARCT_03389 (Pbpg_2) [AKM20614.1]
GT108
  GARCT_03284 [AKM20509.1]
GT119
  GARCT_01139 (Ftsw_2) [AKM18433.1]
  GARCT_01098 (Ftsw_1) [AKM18392.1]
  GARCT_00806 (RodA) [AKM18104.1]
GTnc
  GARCT_03168 (PseG) [AKM20394.1]
CE4
  GARCT_01278 (Pdaa_4) [AKM18572.1]
  GARCT_00173 (Pdaa_1) [AKM17532.1]
  GARCT_00466 (Pdaa_3) [AKM17792.1]
  GARCT_00251 (Pdaa_2) [AKM17599.1]
CE9
  GARCT_02251 (NagA) [AKM19504.1]
CE12
  GARCT_01944 (RhgT) [AKM19213.1]
CE14
  GARCT_02159 (McA) [AKM19412.1]
CBM34+GH13
  GARCT_00679 (NplT) [AKM17981.1]
CBM48+GH13
  GARCT_02913 (GlgB) [AKM20161.1]
CBM50
  GARCT_00992 (Sleb_1) [AKM18286.1]
  GARCT_03293 (Ykud_2) [AKM20518.1]
  GARCT_02217 [AKM19470.1]
  GARCT_02648 (SafA) [AKM19899.1]
  GARCT_01350 (Sleb_2) [AKM18644.1]
  GARCT_02684 (SpoviD) [AKM19935.1]
  GARCT_01337 (YneA) [AKM18631.1]
CBM50+CBM50+CBM50
  GARCT_01317 (Lyte_2) [AKM18611.1]
CBM50+CBM50+GH18
  GARCT_00019 (Yaah_1) [AKM17397.1]